Organism: Solanum tuberosum
Source: MapMan bin assignment (Mercator4 v7, UniTato)

Genes assigned to this bin (3):
- Soltu.DM.05G022490
- Soltu.DM.09G009070
- Soltu.DM.06G010190

MapMan bin: 25 > 4 > 4 > 6
Identifier: 25.4.4.6
Parent bin: Nutrient uptake > iron uptake > iron homeostasis
